Organism: Fragaria vesca
Source: MapMan bin assignment (PLAZA 5.0)

Genes assigned to this bin (1):
- FvH4_1g27840

MapMan bin: Cell cycle organisation > cell cycle control > cyclin-dependent regulation > cyclin-dependent protein kinase complex > catalytic component CDKA
Identifier: 13.1.1.2.1
Parent bin: Cell cycle organisation > cell cycle control > cyclin-dependent regulation > cyclin-dependent protein kinase complex
